Urea cycle in Lonchura striata

Class: Nitrogen metabolism. Proteins placed by automatic annotation (unreviewed entries).

Sub-pathway: (N(omega)-L-arginino)succinate from L-aspartate and L-citrulline
Step 1 of 1: argininosuccinate synthase (EC 6.3.4.5). Genes: ASS1 (RLOC_00002673, A0A218V1Q9)
  L-citrulline + L-aspartate + ATP = 2-(N(omega)-L-arginino)succinate + AMP + diphosphate + H(+) [RHEA:10932]

Sub-pathway: L-ornithine and urea from L-arginine
Step 1 of 1: arginase (EC 3.5.3.1). Genes: ARG2 (RLOC_00013224, A0A218UIZ2)
  L-arginine + H2O = urea + L-ornithine [RHEA:20569]

Not placed at a step:
Other members. Genes: OTC (RLOC_00003735, A0A218VCQ2)
